MapMan bin: RNA biosynthesis > transcriptional regulation > Homeobox  transcription factor superfamily > transcription factor (PHD)
Species: Triticum aestivum
Database: MapMan bin assignment (PLAZA 5.0)
Identifier: 15.5.3.8
Parent bin: RNA biosynthesis > transcriptional regulation > Homeobox  transcription factor superfamily

Genes assigned to this bin (9):
- LOC123061922 (homeobox protein HAZ1-like)
- LOC123063331 (homeobox protein HOX1A)
- LOC123070616 (homeobox protein HAZ1)
- LOC123079020 (homeobox protein HAZ1)
- LOC123132243 (pathogenesis-related homeodomain protein)
- LOC123136290 (pathogenesis-related homeodomain protein)
- LOC123140265 (homeobox protein HOX1A)
- LOC123143794 (pathogenesis-related homeodomain protein)
- LOC123182651 (homeobox protein HOX1A)
